A KEGG organism pathway
Organism: Melittangium boletus (Prokaryotes > Bacteria > Myxococcota > Melittangium)
Genes are placed on KEGG's reference pathway by orthology. The organism may not use every step.

## Reactions
Tetracycline => Chlortetracycline. Tetracycline + FADH2 + Cl- + Oxygen + H+ <=> Chlortetracycline + FAD + 2 H2O (R11478, EC 1.14.19.49). Catalysed by tetracycline 7-halogenase / FADH2 O2-dependent halogenase: MEBOL_008076.
Malonyl-CoA + Malonamoyl-[acyl-carrier protein] => 18-Carbamoyl-3,5,7,9,11,13,15,17-octaoxooctadecanoyl-[acp]. Malonamoyl-[acyl-carrier protein] + 8 Malonyl-CoA <=> 18-Carbamoyl-3,5,7,9,11,13,15,17-octaoxooctadecanoyl-[acp] + 8 CO2 + 8 CoA (R11516, EC 2.3.1.260). Catalysed by minimal PKS ketosynthase (KS/KS alpha): MEBOL_003040; minimal PKS chain-length factor (CLF/KS beta): MEBOL_003041; minimal PKS acyl carrier protein: MEBOL_003042.

## Compounds on the reference map, across all species
Malonyl-CoA; Malonyl-[acyl-carrier protein]; Anhydrotetracycline; 5a,11a-Dehydrotetracycline; Tetracycline; Chlortetracycline; Oxytetracycline; 4-Keto-anhydrotetracycline; 4-Hydroxy-6-methylpretetramide; 6-Methylpretetramide; 4-Amino-anhydrotetracycline; 18-Carbamoyl-3,5,7,9,11,13,15,17-octaoxooctadecanoyl-[acp]; C-9 Reduced nonaketamide; Nonaketamide monocyclic intermediate; Nonaketamide tricyclic intermediate; Pretetramid; 5a,11a-Dehydrooxytetracycline; 11a-Hydroxytetracycline; Malonamoyl-[acyl-carrier protein]; 11a-Hydroxyoxytetracycline; 11a-Hydroxy-7-chlortetracycline

This pathway is Tetracycline biosynthesis - Melittangium boletus.
KEGG pathway mbd00253
Class: Metabolism > Metabolism of terpenoids and polyketides

Tetracyclines are aromatic polyketide antibiotics produced by Streptomyces species via type II polyketide synthases (PKSs). Tetracyclines contain a linear tetracyclic skeleton, which is formed from a malonamate starter unit and malonyl-CoA extender units through a common polyketide pathway. This diagram shows biosynthesis of naturally occurring tetracyclines (tetracycline, oxytetracycline and chlortetracycline) via a common intermediate anhydrotetracycline.

## Drugs
Tetracycline (JAN/USP/INN); Chlortetracycline (INN)

## Related pathways
Biosynthesis of type II polyketide backbone
